Organism: Apibacter muscae. Proteins placed by automatic annotation (unreviewed entries).

Sub-pathway: 5-aminolevulinate from L-glutamyl-tRNA(Glu)
Step 1 of 2: glutamyl-tRNA reductase (EC 1.2.1.70). Genes: hemA (ETU09_02715, A0A563DIK4)
  (S)-4-amino-5-oxopentanoate + tRNA(Glu) + NADP(+) = L-glutamyl-tRNA(Glu) + NADPH + H(+) [RHEA:12344]
Step 2 of 2: glutamate-1-semialdehyde 2,1-aminomutase (EC 5.4.3.8). Genes: hemL (ETU09_00670, A0A563DK65)
  (S)-4-amino-5-oxopentanoate = 5-aminolevulinate [RHEA:14265]

Sub-pathway: coproporphyrinogen-III from 5-aminolevulinate
Step 1 of 4: porphobilinogen synthase (EC 4.2.1.24). Genes: hemB (ETU09_03850, A0A563DG01)
  2 5-aminolevulinate = porphobilinogen + 2 H2O + H(+) [RHEA:24064]
Step 4 of 4: uroporphyrinogen decarboxylase (EC 4.1.1.37). Genes: hemE (ETU09_03975, A0A563DGP4)
  uroporphyrinogen III + 4 H(+) = coproporphyrinogen III + 4 CO2 [RHEA:19865]

Sub-pathway: protoporphyrinogen-IX from coproporphyrinogen-III (AdoMet route)
Step 1 of 1: coproporphyrinogen dehydrogenase (EC 1.3.98.3). Genes: hemN (ETU09_08250, A0A563D9U8)
  coproporphyrinogen III + 2 S-adenosyl-L-methionine = protoporphyrinogen IX + 2 5'-deoxyadenosine + 2 L-methionine + 2 CO2 [RHEA:15425]

Sub-pathway: protoporphyrin-IX from protoporphyrinogen-IX
Step 1 of 1. Genes: ETU09_05445 (A0A563DEX7)
  protoporphyrinogen IX + 3 A = protoporphyrin IX + 3 AH2 [RHEA:62000]

Pathway: protoporphyrin-IX biosynthesis (porphyrin-containing compound metabolism) in Apibacter muscae.
